One subsystem of EMBL GEMs Marinomonas atlantica Cmf 18 22, a genome-scale metabolic model of Marinomonas atlantica Cmf 18 22: 18 reactions and 11 genes.
The model file names no subsystems; reactions are grouped by the subsystem or pathway that their identifiers have in BiGG, VMH, KEGG or MetaCyc, so a group may be only a fragment of its pathway.

1. 3-hydroxyisobutyryl-CoA hydrolase, EC 3.1.2.4
   H2O + (S)-3-Hydroxyisobutyryl-CoA → CoA + H+ + 3-Hydroxy-2-methylpropanoate  (cytosol)

2. 3-hydroxyisobutyrate dehydrogenase, EC 1.1.1.35
   NAD+ + 3-Hydroxy-2-methylpropanoate → H+ + NADH + (S)-Methylmalonate semialdehyde  (cytosol)

3. Acetolactate synthase, EC 2.2.1.6
   H+ + 2 Pyruvate → (S)-2-Acetolactate + CO2  (cytosol)
   Genes: WP_067102169.1 and WP_067102172.1

4. Ketol-acid reductoisomerase (2,3-dihydroxy-3-methylbutanoate), EC 1.1.1.86
   (R)-2,3-Dihydroxy-3-methylbutanoate + NADP+ ⇌ (S)-2-Acetolactate + H+ + NADPH  (cytosol)
   Genes: WP_067093912.1

5. Acyl CoA dehydrogenase  isobutyryl CoA, EC 1.3.99.2
   O2 + 2 Isobutyryl-CoA → 2 H2O + 2 2-Methylprop-2-enoyl-CoA  (cytosol)

6. Dihydroxy-acid dehydratase (2,3-dihydroxy-3-methylbutanoate), EC 4.2.1.9
   (R)-2,3-Dihydroxy-3-methylbutanoate → 3-Methyl-2-oxobutanoate + H2O  (cytosol)
   Genes: WP_067097410.1 or WP_067102488.1

7. 2-isopropylmalate synthase, EC 2.3.3.13
   3-Methyl-2-oxobutanoate + Acetyl-CoA + H2O → 3-Carboxy-3-hydroxy-4-methylpentanoate + CoA + H+  (cytosol)
   Genes: WP_067099263.1

8. 2-isopropylmalate hydratase, EC 4.2.1.33
   2-Isopropylmaleate + H2O ⇌ 3-Carboxy-3-hydroxy-4-methylpentanoate  (cytosol)
   Genes: WP_067099567.1 and WP_067099569.1

9. Valine transaminase, EC 2.6.1.6
   2-Oxoglutarate + L-Valine ⇌ 3-Methyl-2-oxobutanoate + L-Glutamate  (cytosol)
   Genes: WP_067094336.1

10. Isoleucine transaminase, EC 2.6.1.42
   2-Oxoglutarate + L-Isoleucine ⇌ (S)-3-Methyl-2-oxopentanoate + L-Glutamate  (cytosol)
   Genes: WP_067094336.1

11. Leucine transaminase, EC 2.6.1.67
   2-Oxoglutarate + L-Leucine ⇌ 4-Methyl-2-oxopentanoate + L-Glutamate  (cytosol)
   Genes: WP_067094336.1

12. 3-isopropylmalate dehydrogenase, EC 1.1.1.85
   3-Carboxy-2-hydroxy-4-methylpentanoate + NAD+ → 3-Carboxy-4-methyl-2-oxopentanoate + H+ + NADH  (cytosol)
   Genes: WP_067099565.1

13. 2-Oxo-4-methyl-3-carboxypentanoate decarboxylation, EC 1.1.1.85
   3-Carboxy-4-methyl-2-oxopentanoate + H+ → 4-Methyl-2-oxopentanoate + CO2  (cytosol)
   Genes: none (spontaneous)

14. 3-isopropylmalate dehydratase, EC 4.2.1.33
   3-Carboxy-2-hydroxy-4-methylpentanoate ⇌ 2-Isopropylmaleate + H2O  (cytosol)
   Genes: WP_067099567.1 and WP_067099569.1

15. L-threonine deaminase, EC 4.3.1.19
   L-Threonine → 2-Oxobutanoate + Ammonium  (cytosol)
   Genes: WP_067101621.1

16. 2-aceto-2-hydroxybutanoate synthase, EC 2.2.1.6
   2-Oxobutanoate + H+ + Pyruvate → (S)-2-Aceto-2-hydroxybutanoate + CO2  (cytosol)
   Genes: WP_067102169.1 and WP_067102172.1

17. Ketol-acid reductoisomerase (2-Acetolactate), EC 1.1.1.86
   (S)-2-Aceto-2-hydroxybutanoate + H+ + NADPH ⇌ (R)-2,3-Dihydroxy-3-methylpentanoate + NADP+  (cytosol)
   Genes: WP_067093912.1

18. Dihydroxy-acid dehydratase (2,3-dihydroxy-3-methylpentanoate), EC 4.2.1.9
   (R)-2,3-Dihydroxy-3-methylpentanoate → (S)-3-Methyl-2-oxopentanoate + H2O  (cytosol)
   Genes: WP_067097410.1 or WP_067102488.1

Subsystem: Valine, leucine, and isoleucine metabolism